Ureide biosynthesis

Organism: Medicago truncatula
Source: Plant Reactome R-MTR-1119407; GO: ureide biosynthetic process (GO:0010137)

Inferred computationally, by protein orthology, from the curated rice pathway; names of forms and residue numbers follow that pathway's proteins.

Parent pathway: Nucleotide metabolism

Steps, following the curated links (steps without a link are placed after those that make their inputs):

1. Xanthine dehydrogenase
Equation: H2O + NAD+ [cytosol] + xanthine [cytosol] → H+ [cytosol] + NADH [cytosol] + urate [cytosol]
Catalysed by: LOC11431418 [cytosol], xanthine dehydrogenase activity (EC 1.17.1.4)
Where:
  xanthine = 9H-xanthine
  urate = 7,9-dihydro-1H-purine-2,6,8(3H)-trione
Next: step 2

2. Urate oxidase
Equation: H2O + O2 + urate [peroxisomal matrix] → 5-hydroxyisouric acid [peroxisomal matrix] + H2O2 [peroxisomal matrix]
Catalysed by: LOC25483173 [peroxisomal matrix], urate oxidase activity (EC 1.7.3.3)
Next: step 3

3. Hydroxyisourate hydrolase
Equation: H2O + 5-hydroxyisouric acid [peroxisomal matrix] → 5-hydroxy-2-oxo-4-ureido-2,5-dihydro-1H imidazole-5-carboxylate [peroxisomal matrix]
Catalysed by: LOC25500241 [peroxisomal matrix], hydroxyisourate hydrolase activity (EC 3.5.2.17)

4. IMP dehydrogenase
Equation: H2O + NAD+ [plastid stroma] + IMP [plastid stroma] → NADH [plastid stroma] + XMP [plastid stroma]
Catalysed by: Homologues of CBS domain containing protein [plastid], IMP dehydrogenase activity (EC 1.1.1.205)
Where:
  XMP = 5'-xanthylate(2-)
  Homologues of CBS domain containing protein = any of LOC11424362, LOC11437238

5. IMP dehydrogenase
Equation: H2O + NAD+ [peroxisomal matrix] + IMP [peroxisomal matrix] → NADH [peroxisomal matrix] + XMP [peroxisomal matrix]
Catalysed by: LOC11439043 [peroxisomal matrix], IMP dehydrogenase activity (EC 1.1.1.205)

Genes (6): LOC11424362, LOC11431418, LOC11437238, LOC11439043, LOC25483173, LOC25500241